Toll-like receptor signaling pathway - Arabidopsis thaliana (thale cress)
KEGG pathway ath04620
Organism: Arabidopsis thaliana (thale cress) (Eukaryotes > Plants > Eudicots > Mustard family)
Class: Organismal Systems > Immune system

Specific families of pattern recognition receptors are responsible for detecting microbial pathogens and generating innate immune responses. Toll-like receptors (TLRs) are membrane-bound receptors identified as homologs of Toll in Drosophila. Mammalian TLRs are expressed on innate immune cells, such as macrophages and dendritic cells, and respond to the membrane components of Gram-positive or Gram-negative bacteria. Pathogen recognition by TLRs provokes rapid activation of innate immunity by inducing production of proinflammatory cytokines and upregulation of costimulatory molecules. TLR signaling pathways are separated into two groups: a MyD88-dependent pathway that leads to the production of proinflammatory cytokines with quick activation of NF-{kappa}B and MAPK, and a MyD88-independent pathway associated with the induction of IFN-beta and IFN-inducible genes, and maturation of dendritic cells with slow activation of NF-{kappa}B and MAPK.

Interactions and regulation (reference wiring, genes placed by orthology)
  Key: -> activation, -| inhibition, => induced expression, =| repressed expression, --- binding, -+- dissociation, ..> indirect effect, -/- lost interaction, ... state change.
  MKK6 phosphorylates ATMPK13

Genes
  AT1G04970: lipid-binding serum glycoprotein family protein [K05399]
  ATMPK13 (AT1G07880): Protein kinase superfamily protein [K04371; EC 2.7.11.24]
  ROP2 (AT1G20090): RHO-related protein from plants 2 [K04392]
  ARAC5 (AT1G75840): RAC-like GTP binding protein 5 [K04392]
  ARAC1 (AT2G17800): RAC-like 1 [K04392]
  ARAC9 (AT2G44690): RAC-like 9 [K04392]
  AT3G20270: lipid-binding serum glycoprotein family protein [K05399]
  ROP10 (AT3G48040): RHO-related protein from plants 10 [K04392]
  ROP1 (AT3G51300): RHO-related protein from plants 1 [K04392]
  ROP9 (AT4G28950): RHO-related protein from plants 9 [K04392]
  RAC3 (AT4G35020): RAC-like 3 [K04392]
  RAC6 (AT4G35950): RAC-like 6 [K04392]
  RAC2 (AT5G45970): RAC-like 2 [K04392]
  MKK6 (AT5G56580): MAP kinase kinase 6 [K04368; EC 2.7.12.2]
  RAC10 (AT5G62880): RAC-like 10 [K04392]

Related pathways
  Lipopolysaccharide biosynthesis; Ubiquitin mediated proteolysis

References
  Kawai T and Akira S. TLR signaling. Semin Immunol 19:24-32 (2007) doi:10.1016/j.smim.2006.12.004
  O'Neill LA and Bowie AG. The family of five: TIR-domain-containing adaptors in Toll-like receptor signalling. Nat Rev Immunol 7:353-64 (2007) doi:10.1038/nri2079
  Honda K and Taniguchi T. IRFs: master regulators of signalling by Toll-like receptors and cytosolic pattern-recognition receptors. Nat Rev Immunol 6:644-58 (2006) doi:10.1038/nri1900
  Uematsu S and Akira S. Toll-like receptors and Type I interferons. J Biol Chem 282:15319-23 (2007) doi:10.1074/jbc.R700009200
  Akira S et al. Pathogen recognition and innate immunity. Cell 124:783-801 (2006) doi:10.1016/j.cell.2006.02.015
  Yamamoto M et al. TIR domain-containing adaptors define the specificity of TLR signaling. Mol Immunol 40:861-8 (2004) doi:10.1016/j.molimm.2003.10.006
  Means TK et al. The Toll-like receptor 5 stimulus bacterial flagellin induces maturation and chemokine production in human dendritic cells. J Immunol 170:5165-75 (2003) doi:10.4049/jimmunol.170.10.5165
  Aderem A and Smith KD. A systems approach to dissecting immunity and inflammation. Semin Immunol 16:55-67 (2004) doi:10.1016/j.smim.2003.10.002
  Banerjee A and Gerondakis S. Coordinating TLR-activated signaling pathways in cells of the immune system. Immunol Cell Biol 85:420-4 (2007) doi:10.1038/sj.icb.7100098
  Loniewski KJ et al. Sensitivity of TLR4- and -7-induced NF kappa B1 p105-TPL2-ERK pathway to TNF-receptor-associated-factor-6 revealed by RNAi in mouse macrophages. Mol Immunol 44:3715-23 (2007) doi:10.1016/j.molimm.2007.04.002
  Arbibe L et al. Toll-like receptor 2-mediated NF-kappa B activation requires a Rac1-dependent pathway. Nat Immunol 1:533-40 (2000) doi:10.1038/82797
  Uematsu S and Akira S. Toll-like receptors and innate immunity. J Mol Med 84:712-25 (2006) doi:10.1007/s00109-006-0084-y
